MapMan bin: Protein modification > acetylation > NatC N-terminal acetylase complex > catalytic component NAA30
Species: Selaginella moellendorffii
Database: MapMan bin assignment (PLAZA 5.0)
Identifier: 18.2.3.1
Parent bin: Protein modification > acetylation > NatC N-terminal acetylase complex

Genes assigned to this bin (1):
- SMO266G0054
